One subsystem of Path2Models BMID000000141103, a genome-scale metabolic model of Tribolium castaneum: 18 reactions and 15 genes.
The model assigns no subsystems; reactions are grouped by the KEGG pathway of their KEGG reaction, so a group may be only a fragment of its pathway. Arrows are two-way because the pipeline did not curate directions.

1. ATP:D-fructose-6-phosphate 1-phosphotransferase, EC 2.7.1.11
   H(+) + D-fructofuranose 1,6-bisphosphate(4-) + ADP <=> ATP + beta-D-fructofuranose 6-phosphate(2-)  (intracellular)
   Genes: Pfk or fbp

2. D-Fructose-1,6-bisphosphate 1-phosphohydrolase, EC 3.1.3.11
   H2O + D-fructofuranose 1,6-bisphosphate(4-) <=> beta-D-fructofuranose 6-phosphate(2-) + phosphate  (intracellular)
   Genes: fbp or Pfk

3. alpha-D-Glucose 6-phosphate ketol-isomerase, EC 5.3.1.9
   beta-D-fructofuranose 6-phosphate(2-) <=> alpha-D-glucose 6-phosphate(2-)  (intracellular)
   Genes: Pgi

4. alpha-D-Glucose 6-phosphate ketol-isomerase, EC 5.1.3.15, 5.3.1.9
   alpha-D-glucose 6-phosphate(2-) <=> beta-D-glucose 6-phosphate(2-)  (intracellular)
   Genes: Pgi or LOC660753

5. D-glucose-6-phosphate:NADP+ 1-oxidoreductase, EC 1.1.1.49
   H(+) + 6-O-phosphono-D-glucono-1,5-lactone + NADPH <=> NADP(+) + beta-D-glucose 6-phosphate(2-)  (intracellular)
   Genes: Zw

6. 6-phospho-D-gluconate:NADP+ 2-oxidoreductase (decarboxylating), EC 1.1.1.-, 1.1.1.44
   CO(2) + D-ribulose 5-phosphate(2-) + NADPH <=> 6-phosphonatooxy-D-gluconate + NADP(+)  (intracellular)
   Genes: Pgd

7. 6-Phospho-D-glucono-1,5-lactone lactonohydrolase, EC 3.1.1.31
   H2O + 6-O-phosphono-D-glucono-1,5-lactone <=> H(+) + 6-phosphonatooxy-D-gluconate  (intracellular)
   Genes: Pgls

8. D-Fructose 6-phosphate:D-glyceraldehyde-3-phosphate glycolaldehyde transferase, EC 2.2.1.1
   D-xylulose 5-phosphate(2-) + D-erythrose 4-phosphate(2-) <=> D-glyceraldehyde 3-phosphate + beta-D-fructofuranose 6-phosphate(2-)  (intracellular)
   Genes: LOC660692

9. 2-deoxy-D-ribose-5-phosphate acetaldehyde-lyase (D-glyceraldehyde-3-phosphate-forming), EC 4.1.2.4
   D-glyceraldehyde 3-phosphate + acetaldehyde <=> 2-deoxy-D-ribofuranose 5-phosphate(2-)  (intracellular)
   Genes: Dera

10. R02750, EC 2.7.1.15
   H(+) + 2-deoxy-D-ribofuranose 5-phosphate(2-) + ADP <=> ATP + Deoxyribose  (intracellular)
   Genes: LOC662716

11. 2-deoxy-D-ribose 1-phosphate 1,5-phosphomutase, EC 5.4.2.7
   2-deoxy-alpha-D-ribose 1-phosphate(2-) <=> 2-deoxy-D-ribofuranose 5-phosphate(2-)  (intracellular)
   Genes: Pgm2a

12. Sedoheptulose-7-phosphate:D-glyceraldehyde-3-phosphate glycolaldehyde transferase, EC 2.2.1.1
   sedoheptulose 7-phosphate(2-) + D-glyceraldehyde 3-phosphate <=> D-xylulose 5-phosphate(2-) + D-ribose 5-phosphate  (intracellular)
   Genes: LOC660692

13. ATP:D-ribose-5-phosphate diphosphotransferase, EC 2.7.6.1
   H(+) + AMP + 5-phosphoribosyl diphosphate <=> ATP + D-ribose 5-phosphate  (intracellular)
   Genes: Prps

14. D-Ribose 1,5-phosphomutase, EC 5.4.2.2, 5.4.2.7
   alpha-D-ribose 1-phosphate(2-) <=> D-ribose 5-phosphate  (intracellular)
   Genes: Pgm2a or Pgm1

15. ATP:D-ribose 5-phosphotransferase, EC 2.7.1.15
   H(+) + ADP + D-ribose 5-phosphate <=> ATP + beta-D-ribose  (intracellular)
   Genes: LOC662716

16. D-ribose-5-phosphate aldose-ketose-isomerase, EC 5.3.1.20, 5.3.1.6
   D-ribulose 5-phosphate(2-) <=> D-ribose 5-phosphate  (intracellular)
   Genes: Rpi

17. sedoheptulose-7-phosphate:D-glyceraldehyde-3-phosphate glyceronetransferase, EC 2.2.1.2
   D-erythrose 4-phosphate(2-) + beta-D-fructofuranose 6-phosphate(2-) <=> sedoheptulose 7-phosphate(2-) + D-glyceraldehyde 3-phosphate  (intracellular)
   Genes: Taldo

18. ADP:D-fructose-6-phosphate 1-phosphotransferase, EC 2.7.1.146
   H(+) + AMP + D-fructofuranose 1,6-bisphosphate(4-) <=> ADP + beta-D-fructofuranose 6-phosphate(2-)  (intracellular)
   Genes: fbp or Pfk

Subsystem: Pentose phosphate pathway